L-lysine biosynthesis via DAP pathway in Paenibacillus tianmuensis

Class: Amino-acid biosynthesis. Proteins placed by automatic annotation (unreviewed entries).

Sub-pathway: (S)-tetrahydrodipicolinate from L-aspartate
Step 1 of 4: aspartate kinase (EC 2.7.2.4). Genes: SAMN04487970_100132 (A0A1G4P497), SAMN04487970_1006149 (A0A1G4QCH2)
  L-aspartate + ATP = 4-phospho-L-aspartate + ADP [RHEA:23776]
Step 2 of 4: aspartate-semialdehyde dehydrogenase (EC 1.2.1.11). Genes: asd (SAMN04487970_1006150, A0A1G4QD60)
  L-aspartate 4-semialdehyde + phosphate + NADP(+) = 4-phospho-L-aspartate + NADPH + H(+) [RHEA:24284]
Step 3 of 4: 4-hydroxy-tetrahydrodipicolinate synthase (EC 4.3.3.7). Genes: dapA (SAMN04487970_1006148, A0A1G4QCU9), dapA (SAMN04487970_102753, A0A1G4SFA3)
  L-aspartate 4-semialdehyde + pyruvate = (2S,4S)-4-hydroxy-2,3,4,5-tetrahydrodipicolinate + H2O + H(+) [RHEA:34171]

Sub-pathway: LL-2,6-diaminopimelate from (S)-tetrahydrodipicolinate (acetylase route)
Step 1 of 3: tetrahydrodipicolinate N-acetyltransferase (EC 2.3.1.89). Genes: dapH (SAMN04487970_1009126, A0A1G4QZ00)
  (S)-2,3,4,5-tetrahydrodipicolinate + acetyl-CoA + H2O = L-2-acetamido-6-oxoheptanedioate + CoA [RHEA:13085]
Step 3 of 3: N-acetyldiaminopimelate deacetylase (EC 3.5.1.47). Genes: SAMN04487970_1009125 (A0A1G4QX64)
  N-acetyl-(2S,6S)-2,6-diaminopimelate + H2O = (2S,6S)-2,6-diaminopimelate + acetate [RHEA:20405]

Sub-pathway: DL-2,6-diaminopimelate from LL-2,6-diaminopimelate
Step 1 of 1: diaminopimelate epimerase (EC 5.1.1.7). Genes: dapF (SAMN04487970_1005133, A0A1G4Q513)
  (2S,6S)-2,6-diaminopimelate = meso-2,6-diaminopimelate [RHEA:15393]

Sub-pathway: L-lysine from DL-2,6-diaminopimelate
Step 1 of 1: diaminopimelate decarboxylase (EC 4.1.1.20). Genes: lysA (SAMN04487970_1001108, A0A1G4P5S9)
  meso-2,6-diaminopimelate + H(+) = L-lysine + CO2 [RHEA:15101]
